Organism: Rhizobium johnstonii 3841. Proteins placed by automatic annotation (unreviewed entries).

Sub-pathway: NAD(+) from deamido-NAD(+) (L-Gln route)
Step 1 of 1: NAD(+) synthase (glutamine-hydrolyzing) (EC 6.3.5.1). Genes: nadE1 (RL2688, Q1MFU6)
  deamido-NAD(+) + L-glutamine + ATP + H2O = L-glutamate + AMP + diphosphate + NAD(+) + H(+) [RHEA:24384]

Sub-pathway: NAD(+) from deamido-NAD(+) (ammonia route)
Step 1 of 1: NAD(+) synthase (EC 6.3.1.5). Genes: nadE2 (RL1332, Q1MJN1)
  deamido-NAD(+) + NH4(+) + ATP = AMP + diphosphate + NAD(+) + H(+) [RHEA:21188]

Sub-pathway: iminoaspartate from L-aspartate (oxidase route)
Step 1 of 1: L-aspartate oxidase (EC 1.4.3.16). Genes: nadB (pRL110616, Q1M5B9)
  L-aspartate + O2 = iminosuccinate + H2O2 [RHEA:25876]

Sub-pathway: nicotinate D-ribonucleotide from nicotinate
Step 1 of 1: nicotinate phosphoribosyltransferase (EC 6.3.4.21). Genes: pncB (RL0191, Q1MMX2)
  5-phospho-alpha-D-ribose 1-diphosphate + nicotinate + ATP + H2O = nicotinate beta-D-ribonucleotide + ADP + phosphate + diphosphate [RHEA:36163]

Sub-pathway: quinolinate from iminoaspartate
Step 1 of 1: quinolinate synthase (EC 2.5.1.72). Genes: nadA (pRL110617, Q1M5B8)
  iminosuccinate + dihydroxyacetone phosphate = quinolinate + phosphate + 2 H2O + H(+) [RHEA:25888]

Sub-pathway: nicotinate D-ribonucleotide from quinolinate
Step 1 of 1: nicotinate-nucleotide diphosphorylase (carboxylating) (EC 2.4.2.19). Genes: nadC (pRL110615, Q1M5C0)
  nicotinate beta-D-ribonucleotide + CO2 + diphosphate = quinolinate + 5-phospho-alpha-D-ribose 1-diphosphate + 2 H(+) [RHEA:12733]

Pathway: NAD(+) biosynthesis (cofactor biosynthesis) in Rhizobium johnstonii 3841.
